MapMan bin: Protein translocation > nucleus > nucleocytoplasmic transport > cargo receptor activities > import karyopherin (IMB3)
Species: Durio zibethinus
Database: MapMan bin assignment (PLAZA 5.0)
Identifier: 23.5.1.2.4
Parent bin: Protein translocation > nucleus > nucleocytoplasmic transport > cargo receptor activities

Genes assigned to this bin (4):
Duzib168G1626, Duzib177G0002, Duzib150G1620, Duzib170G0163
